Organism: Chara braunii
Source: MapMan bin assignment (PLAZA 5.0)

Regulatory protein (1):
CBR_g8379

MapMan bin: Chromatin organisation > organelle machinery > plastid nucleoid-associated activities
Identifier: 12.6.2
Parent bin: Chromatin organisation > organelle machinery
Child terms with annotated genes: Chromatin organisation > organelle machinery > plastid nucleoid-associated activities > regulatory protein (TCP34) (1)
